# Peroxisome - Streptococcus sanguinis
KEGG pathway ssa04146
Organism: Streptococcus sanguinis (Prokaryotes > Bacteria > Bacilli > Streptococcus)
Genes are placed on KEGG's reference pathway by orthology. The organism may not use every step.
Class: Cellular Processes > Transport and catabolism

Peroxisomes are essential organelles that play a key role in redox signalling and lipid homeostasis. They contribute to many crucial metabolic processes such as fatty acid oxidation, biosynthesis of ether lipids and free radical detoxification. The biogenesis of peroxisomes starts with the early peroxins PEX3, PEX16 and PEX19 and proceeds via several steps. The import of membrane proteins into peroxisomes needs PEX19 for recognition, targeting and insertion via docking at PEX3. Matrix proteins in the cytosol are recognized by peroxisomal targeting signals (PTS) and transported to the docking complex at the peroxisomal membrane. Peroxisomes' deficiencies lead to severe and often fatal inherited peroxisomal disorders (PD). PDs are usually classified in two groups. The first group is disorders of peroxisome biogenesis which include Zellweger syndrome, and the second group is single peroxisomal enzyme deficiencies.

Genes:
* mvaK1 (SSA_0333): Mevalonate kinase, putative [K00869; EC 2.7.1.36]
* SSA_0704: Isocitrate dehydrogenase [NADP], putative [K00031; EC 1.1.1.42]
* sodA (SSA_0721): Mn/Fe-dependent superoxide dismutase, putative [K04564; EC 1.15.1.1]

Related pathways:
* Purine metabolism; Glycerophospholipid metabolism; Terpenoid backbone biosynthesis
